Fatty acid beta-oxidation in Rhodococcus xishaensis

Class: Lipid metabolism. Proteins placed by automatic annotation (unreviewed entries).

Member: enoyl-CoA hydratase (EC 4.2.1.17). Genes: EGT50_14405 (A0A438ANT4)
  a (3S)-3-hydroxyacyl-CoA = a (2E)-enoyl-CoA + H2O [RHEA:16105]
  a 4-saturated-(3S)-3-hydroxyacyl-CoA = a (3E)-enoyl-CoA + H2O [RHEA:20724]
Member: 3-hydroxyacyl-CoA dehydrogenase (EC 1.1.1.35). Genes: EGT50_16455 (A0A438ANY4), EGT50_05675 (A0A438AZ71)
  a (3S)-3-hydroxyacyl-CoA + NAD(+) = a 3-oxoacyl-CoA + NADH + H(+) [RHEA:22432]
